Thiamine diphosphate biosynthesis in Knoellia remsis

Class: Cofactor biosynthesis. Proteins placed by automatic annotation (unreviewed entries).

Sub-pathway: 4-amino-2-methyl-5-diphosphomethylpyrimidine from 5-amino-1-(5-phospho-D-ribosyl)imidazole
Step 2 of 3: hydroxymethylpyrimidine kinase (EC 2.7.1.49); phosphooxymethylpyrimidine kinase (EC 2.7.4.7). Genes: BCF74_101111 (A0A2T0V0K5)
  4-amino-5-hydroxymethyl-2-methylpyrimidine + ATP = 4-amino-2-methyl-5-(phosphooxymethyl)pyrimidine + ADP + H(+) [RHEA:23096]
  4-amino-2-methyl-5-(phosphooxymethyl)pyrimidine + ATP = 4-amino-2-methyl-5-(diphosphooxymethyl)pyrimidine + ADP [RHEA:19893]

Sub-pathway: 4-methyl-5-(2-phosphoethyl)-thiazole from 5-(2-hydroxyethyl)-4-methylthiazole
Step 1 of 1: hydroxyethylthiazole kinase (EC 2.7.1.50). Genes: thiM (BCF74_101113, A0A2T0V0K0)
  5-(2-hydroxyethyl)-4-methylthiazole + ATP = 4-methyl-5-(2-phosphooxyethyl)-thiazole + ADP + H(+) [RHEA:24212]

Sub-pathway: thiamine phosphate from 4-amino-2-methyl-5-diphosphomethylpyrimidine and 4-methyl-5-(2-phosphoethyl)-thiazole
Step 1 of 1: thiamine phosphate synthase (EC 2.5.1.3). Genes: thiE (BCF74_101112, A0A2T0V0N9)
  4-methyl-5-(2-phosphooxyethyl)-thiazole + 4-amino-2-methyl-5-(diphosphooxymethyl)pyrimidine + H(+) = thiamine phosphate + diphosphate [RHEA:22328]
  2-(2-carboxy-4-methylthiazol-5-yl)ethyl phosphate + 4-amino-2-methyl-5-(diphosphooxymethyl)pyrimidine + 2 H(+) = thiamine phosphate + CO2 + diphosphate [RHEA:47848]
  2-[(2R,5Z)-2-carboxy-4-methylthiazol-5(2H)-ylidene]ethyl phosphate + 4-amino-2-methyl-5-(diphosphooxymethyl)pyrimidine + 2 H(+) = thiamine phosphate + CO2 + diphosphate [RHEA:47844]

Sub-pathway: thiamine diphosphate from thiamine phosphate
Step 1 of 1: thiamine-phosphate kinase (EC 2.7.4.16). Genes: thiL (BCF74_10698, A0A2T0UU10)
  thiamine phosphate + ATP = thiamine diphosphate + ADP [RHEA:15913]
